Organism: Elaeis guineensis
Source: MapMan bin assignment (PLAZA 5.0)

Genes assigned to this bin (16):
p5.00_sc00113_p0023, p5.00_sc00011_p0057, p5.00_sc00113_p0021, p5.00_sc00043_p0014, p5.00_sc00113_p0022, p5.00_sc01078_p0001, p5.00_sc00054_p0033, p5.00_sc00113_p0024, p5.00_sc00054_p0034, p5.00_sc00011_p0056, p5.00_sc00079_p0036, p5.00_sc00155_p0014, p5.00_sc00011_p0055, p5.00_sc00001_p0625, p5.00_sc00001_p0626, p5.00_sc00346_p0006

MapMan bin: Enzyme classification > EC_2 transferases > EC_2.8 transferase transferring sulfur-containing group
Identifier: 50.2.8
Parent bin: Enzyme classification > EC_2 transferases
